AGORA2 Bacteroides thetaiotaomicron ERR2221274: Plant polysaccharide degradation
Organism: Bacteroides thetaiotaomicron ERR2221274
23 reactions and 6 genes.

- Arabinotriose + 2 H2O => 3 L-arabinose in the periplasm. arabinotriose arabinosidase, periplasmatic, no gene assigned.
- Arabinan + 100 H2O => 97 L-arabinose + D-Galactose + 2 D-Galacturonate + L-Rhamnose in the periplasm. Arabinan degradation, extracellular, periplasmatic, no gene assigned.
- Larch arabinogalactan + 659 H2O => 92 L-arabinose + 552 D-Galactose + 15 D-glucuronate + 15 H+ in the periplasm. Arabinogalactan degradation by beta-galactosidase, endo-arabinofuranosidase and beta-glucuronidase, extracellular/periplasmatic,... <Preview truncated at 128 characters>, no gene assigned.
- Arabinoxylan + 53 H2O => 18 L-arabinose + 3 D-Galactose + 3 D-glucose + 30 aldehydo-D-xylose in the periplasm. Arabinoxylan degradation, gut microbiota specific, periplasmatic, no gene assigned.
- Dextran 40, 1,6-alpha-D-Glucan + 40 H2O => 40 Maltose in the periplasm. alpha-dextrin endo-1,6-alpha-glucosidase/ pullulanase, periplasmatic, no gene assigned.
- H2O + Levanbiose => 2 D-Fructose in the cytosol. Intracellular endofructanase, no gene assigned.
- Galactan (ECMDB21653) + 4 H2O => 4 D-Galactose in the periplasm. Beta-galactosidase (galactan), assumed extracellular, periplasmatic, no gene assigned.
- H2O + Melibiose => D-Galactose + D-glucose in the cytosol. a-galactosidase (melibiose) (EC 3.2.1.22), encoded by ERR2221274.contigs.RAST.CDS.1673 or ERR2221274.contigs.RAST.CDS.3353 or ERR2221274.contigs.RAST.CDS.5153 or ERR2221274.contigs.RAST.CDS.1454 or ERR2221274.contigs.RAST.CDS.1452 or ERR2221274.contigs.RAST.CDS.4892.
- H2O + Stachyose <=> D-Galactose + Raffinose in the cytosol. a-galactosidase (stachyose) (EC 3.2.1.22), encoded by ERR2221274.contigs.RAST.CDS.1673 or ERR2221274.contigs.RAST.CDS.1452 or ERR2221274.contigs.RAST.CDS.4892 or ERR2221274.contigs.RAST.CDS.1454 or ERR2221274.contigs.RAST.CDS.5153 or ERR2221274.contigs.RAST.CDS.3353.
- H2O + Raffinose => D-Galactose + Sucrose in the cytosol. Raffinose galactohydrolase (EC 3.2.1.22), encoded by ERR2221274.contigs.RAST.CDS.1673 or ERR2221274.contigs.RAST.CDS.5153 or ERR2221274.contigs.RAST.CDS.3353 or ERR2221274.contigs.RAST.CDS.1454 or ERR2221274.contigs.RAST.CDS.1452 or ERR2221274.contigs.RAST.CDS.4892.
- H2O + Sucrose => D-Fructose + D-glucose in the cytosol. sucrose hydrolyzing enzyme (EC 3.2.1.26), no gene assigned.
- 100 H2O + Homogalacturonan, 100 galacturonate residues. Assumed to be methylated/ acetylated in every 5th residue. Citrus HG consists of 7... <Preview truncated at 128 characters> => 20 Acetate + 100 D-Galacturonate + 20 methanol in the periplasm. Homogalacturonan degradation (citrus HG, 100 residues), periplasmatic, no gene assigned.
- 25 H2O + Chicory inulin => 25 D-Fructose + Kestopentaose (4 fru, 1 glc inulin-type fructo-oligosaccharide) in the periplasm. Inulin degradation, extracellular, periplasmatic, no gene assigned.
- 249 H2O + Levan, 1000 fructose units => 250 Levantetraose in the periplasm. Extracellular levanase, periplasmatic, no gene assigned.
- H2O + Levantetraose => D-Fructose + Levantriose in the periplasm. Extracellular levanase, periplasmatic, no gene assigned.
- H2O + Levantriose => D-Fructose + Levanbiose in the periplasm. Extracellular levanase, periplasmatic, no gene assigned.
- H2O + Levanbiose => 2 D-Fructose in the periplasm. Extracellular levanase, periplasmatic, no gene assigned.
- Pectic galactan (potato), gal: arab-L: rmn: galur = 78: 9: 4: 9 (www.megazyme.com). Assumed to consist of 100 sugars per macromo... <Preview truncated at 128 characters> [extracellular space] <=> Pectic galactan (potato), gal: arab-L: rmn: galur = 78: 9: 4: 9 (www.megazyme.com). Assumed to consist of 100 sugars per macromo... <Preview truncated at 128 characters> [periplasm]. Pectic galactan (potato) diffusion periplasmatic, no gene assigned.
- 99 H2O + Pectic galactan (potato), gal: arab-L: rmn: galur = 78: 9: 4: 9 (www.megazyme.com). Assumed to consist of 100 sugars per macromo... <Preview truncated at 128 characters> => 2 Acetate + 9 L-arabinose + 78 D-Galactose + 9 D-Galacturonate + 2 methanol + 4 L-Rhamnose in the periplasm. Pectic galactan (potato) degradation, extracellular, periplasmatic, no gene assigned.
- 390 H2O + H+ + pectins => 390 D-Galacturonate + 195 methanol in the periplasm. Pectin degradation, periplasmatic, no gene assigned.
- 52 H2O + Wine rhamnogalacturonan II, MW ~ 5-10 kDa, 37% galur, 16% rmn, 3% fuc-L, 11% arab-L, 6% gal, 5% glcur, 4% 2omfuc, 3% 2omxyl, 6% ... <Preview truncated at 128 characters> => 2 2-o-methylfucose (rare sugar in rhamnogalacturonan II) + 2 2-O-methylxylose (rare sugar in rhamnogalacturonan II) + 2 3-deoxy-d-lyxo-heptulosaric acid (rare sugar in rhamnogalacturonan II) + Aceric acid (3-C-carboxy-5-deoxy-l-xylose) (rare sugar in rhamnogalacturonan II) + 3 D-Apiose (rare sugar in rhamnogalacturonan II) + 6 L-arabinose + 2 L-fucose + 3 D-Galactose + 19 D-Galacturonate + 3 D-glucuronate + 2 3-Deoxy-D-manno-2-octulosonate + 8 L-Rhamnose in the periplasm. Rhamnogalacturonan II degradation, extracellular, periplasmatic, no gene assigned.
- 979 H2O + Potato rhamnogalacturonan I, MW assumed ~200000, 62 galur, 20 rmn, 12 gal, 3 arab-L, 1 xyl-D (www.megazyme.com, PMID: 16661590) => 30 L-arabinose + 120 D-Galactose + 620 D-Galacturonate + 200 L-Rhamnose + 10 aldehydo-D-xylose in the periplasm. Rhamnogalacturonan I degradation, extracellular, periplasmatic, no gene assigned.
- 4 H2O + Xylooligosaccharide, xylotetraose => 4 aldehydo-D-xylose in the cytosol. Xylotetraose degradation, no gene assigned.

Genes: ERR2221274.contigs.RAST.CDS.1673, ERR2221274.contigs.RAST.CDS.3353, ERR2221274.contigs.RAST.CDS.5153, ERR2221274.contigs.RAST.CDS.1454, ERR2221274.contigs.RAST.CDS.1452, ERR2221274.contigs.RAST.CDS.4892